Organism: Mycobacterium nonchromogenicum. Proteins placed by automatic annotation (unreviewed entries).

Sub-pathway: menaquinol from 1,4-dihydroxy-2-naphthoate
Step 1 of 2: 1,4-dihydroxy-2-naphthoate polyprenyltransferase (EC 2.5.1.74). Genes: menA (AWC18_10095, A0A1X1ZCV6)
  an all-trans-polyprenyl diphosphate + 1,4-dihydroxy-2-naphthoate + H(+) = a 2-demethylmenaquinol + CO2 + diphosphate [RHEA:26478]
Step 2 of 2: demethylmenaquinone methyltransferase (EC 2.1.1.163). Genes: menG (AWC18_10205, A0A1X1ZCX3)
  a 2-demethylmenaquinol + S-adenosyl-L-methionine = a menaquinol + S-adenosyl-L-homocysteine + H(+) [RHEA:42640]

Not placed at a step:
Member: o-succinylbenzoate synthase (EC 4.2.1.113). Genes: menC (AWC18_10170, A0A1X1ZCW6)
  (1R,6R)-6-hydroxy-2-succinyl-cyclohexa-2,4-diene-1-carboxylate = 2-succinylbenzoate + H2O [RHEA:10196]
Member: 2-succinyl-5-enolpyruvyl-6-hydroxy-3-cyclohexene-1-carboxylic-acid synthase (EC 2.2.1.9). Genes: menD (AWC18_10185, A0A1X1ZDB3)
  isochorismate + 2-oxoglutarate + H(+) = 5-enolpyruvoyl-6-hydroxy-2-succinyl-cyclohex-3-ene-1-carboxylate + CO2 [RHEA:25593]
Member: 1,4-dihydroxy-2-naphthoyl-CoA synthase (EC 4.1.3.36). Genes: menB (AWC18_10160, A0A1X1ZD65)
  2-succinylbenzoyl-CoA + H(+) = 1,4-dihydroxy-2-naphthoyl-CoA + H2O [RHEA:26562]

Pathway: menaquinone biosynthesis (quinol/quinone metabolism) in Mycobacterium nonchromogenicum.
